O-Antigen nucleotide sugar biosynthesis - Rosistilla carotiformis
KEGG pathway rcf00541
Organism: Rosistilla carotiformis (Prokaryotes > Bacteria > Planctomycetota > Rosistilla)
Genes are placed on KEGG's reference pathway by orthology. The organism may not use every step.
Only part of this genome's gene assignments is listed here.
Class: Metabolism > Glycan biosynthesis and metabolism

## CMP-KDO biosynthesis, ribulose-5P => CMP-KDO (module M00063, complete in this genome)
Step 1: D-Ribulose 5-phosphate <=> D-Arabinose 5-phosphate. D-Arabinose 5-phosphate <=> D-Ribulose 5-phosphate (R01530, EC 5.3.1.13). Catalysed by arabinose-5-phosphate isomerase: kdsD (Poly24_21180).
Step 2: D-Arabinose 5-phosphate => 3-Deoxy-D-manno-octulosonate 8-phosphate. 3-Deoxy-D-manno-octulosonate 8-phosphate + Orthophosphate <=> Phosphoenolpyruvate + D-Arabinose 5-phosphate + H2O (R03254, EC 2.5.1.55). Catalysed by 2-dehydro-3-deoxyphosphooctonate aldolase (KDO 8-P synthase): kdsA (Poly24_19080).
Step 3: 3-Deoxy-D-manno-octulosonate 8-phosphate => 3-Deoxy-D-manno-octulosonate. 3-Deoxy-D-manno-octulosonate 8-phosphate + H2O <=> 3-Deoxy-D-manno-octulosonate + Orthophosphate (R03350, EC 3.1.3.45). Catalysed by 3-deoxy-D-manno-octulosonate 8-phosphate phosphatase (KDO 8-P phosphatase): Poly24_21170.
Step 4: 3-Deoxy-D-manno-octulosonate => CMP-3-deoxy-D-manno-octulosonate. CTP + 3-Deoxy-D-manno-octulosonate <=> Diphosphate + CMP-3-deoxy-D-manno-octulosonate (R03351, EC 2.7.7.38). Catalysed by 3-deoxy-manno-octulosonate cytidylyltransferase (CMP-KDO synthetase): kpsU (Poly24_09920).

## dTDP-L-Rha biosynthesis, Glc-1P => dTDP-L-Rha (module M00793, complete in this genome)
Step 1: D-Glucose 1-phosphate => dTDP-glucose. dTTP + D-Glucose 1-phosphate <=> Diphosphate + dTDP-glucose (R02328, EC 2.7.7.24). Catalysed by glucose-1-phosphate thymidylyltransferase: rmlA1 (Poly24_32620).
Step 2: dTDP-glucose => dTDP-4-oxo-6-deoxy-D-glucose. dTDP-glucose <=> dTDP-4-oxo-6-deoxy-D-glucose + H2O (R06513, EC 4.2.1.46). Catalysed by dTDP-glucose 4,6-dehydratase: rffG_2 (Poly24_25690).
Step 3: dTDP-4-oxo-6-deoxy-D-glucose <=> dTDP-4-dehydro-beta-L-rhamnose (R06514, EC 5.1.3.13). Catalysed by dTDP-4-dehydrorhamnose 3,5-epimerase: rfbC (Poly24_13320).
Step 4: dTDP-4-dehydro-beta-L-rhamnose => dTDP-L-rhamnose. dTDP-L-rhamnose + NADP+ <=> dTDP-4-dehydro-beta-L-rhamnose + NADPH + H+ (R02777, EC 1.1.1.133). Catalysed by dTDP-4-dehydrorhamnose reductase: rmlD_2 (Poly24_33870).

## GDP-L-Fuc biosynthesis, GDP-Man => GDP-L-Fuc (module M01016, complete in this genome)
Step 1: GDP-mannose => GDP-4-dehydro-6-deoxy-D-mannose. GDP-mannose <=> GDP-4-dehydro-6-deoxy-D-mannose + H2O (R00888, EC 4.2.1.47). Catalysed by GDPmannose 4,6-dehydratase: gmd_1 (Poly24_00570), gmd_2 (Poly24_00580), gmd_3 (Poly24_23770), gmd_4 (Poly24_25700).
Step 2: GDP-4-dehydro-6-deoxy-D-mannose => GDP-L-fucose. GDP-L-fucose + NADP+ <=> GDP-4-dehydro-6-deoxy-D-mannose + NADPH + H+ (R05692, EC 1.1.1.271). Catalysed by GDP-L-fucose synthase: fcl (Poly24_19670).

## CDP-Tyv biosynthesis, Glc-1P => CDP-Par => CDP-Tyv (module M01029, partly present)
Step 1: D-Glucose 1-phosphate <=> CDP-glucose. CTP + D-Glucose 1-phosphate <=> Diphosphate + CDP-glucose (R00956, EC 2.7.7.33). Catalysed by glucose-1-phosphate cytidylyltransferase: rfbF (Poly24_13290).
Step 2: CDP-glucose => CDP-4-dehydro-6-deoxy-D-glucose. CDP-glucose <=> CDP-4-dehydro-6-deoxy-D-glucose + H2O (R02426, EC 4.2.1.45). Catalysed by CDP-glucose 4,6-dehydratase: rfbG (Poly24_13300).
Step 3: CDP-4-dehydro-6-deoxy-D-glucose => CDP-4-dehydro-3,6-dideoxy-D-glucose. Reaction R03391 or R03392.
Step 4: CDP-4-dehydro-3,6-dideoxy-D-glucose => CDP-3,6-dideoxy-D-glucose. Reaction R04265.
Step 5: CDP-3,6-dideoxy-D-glucose <=> CDP-3,6-dideoxy-D-mannose (R04266, EC 5.1.3.10). Catalysed by CDP-paratose 2-epimerase: rfbE_1 (Poly24_25710), rfbE_2 (Poly24_31770).

## Further reactions
* UDP-glucose => UDP-glucuronate. UDP-glucose + H2O + 2 NAD+ <=> UDP-glucuronate + 2 NADH + 2 H+ (R00286, EC 1.1.1.22). Catalysed by UDPglucose 6-dehydrogenase: tuaD (Poly24_25650).
* UDP-N-acetyl-alpha-D-glucosamine => UDP-N-acetyl-2-amino-2-deoxy-D-glucuronate. UDP-N-acetyl-alpha-D-glucosamine + 2 NAD+ + H2O <=> UDP-N-acetyl-2-amino-2-deoxy-D-glucuronate + 2 NADH + 2 H+ (R00421, EC 1.1.1.136). Catalysed by UDP-N-acetyl-D-glucosamine dehydrogenase: wbpA (Poly24_09420).
* UDP-N-acetyl-2-amino-2-deoxy-D-glucuronate => UDP-2-acetamido-2-deoxy-alpha-D-ribo-hex-3-uluronate. UDP-N-acetyl-2-amino-2-deoxy-D-glucuronate + NAD+ <=> UDP-2-acetamido-2-deoxy-alpha-D-ribo-hex-3-uluronate + NADH + H+ (R10140, EC 1.1.1.335). Catalysed by UDP-N-acetyl-2-amino-2-deoxyglucuronate dehydrogenase: pht4_1 (Poly24_12390).
* UDP-N-acetyl-alpha-D-glucosamine <=> UDP-N-acetyl-D-mannosamine (R00420, EC 5.1.3.14). Catalysed by UDP-N-acetylglucosamine 2-epimerase (non-hydrolysing): wecB (Poly24_25680).
* D-Mannose 1-phosphate <=> GDP-mannose. GTP + D-Mannose 1-phosphate <=> Diphosphate + GDP-mannose (R00885, EC 2.7.7.13). Catalysed by mannose-1-phosphate guanylyltransferase: manC (Poly24_11980).
* N-Acetylneuraminate => N-Acetyl-D-mannosamine. N-Acetylneuraminate <=> N-Acetyl-D-mannosamine + Pyruvate (R01811, EC 4.1.3.3). Catalysed by N-acetylneuraminate lyase: nanA (Poly24_24870).
* N-Acetyl-alpha-D-glucosamine 1-phosphate => UDP-N-acetyl-alpha-D-glucosamine. UTP + N-Acetyl-alpha-D-glucosamine 1-phosphate <=> Diphosphate + UDP-N-acetyl-alpha-D-glucosamine (R00416, EC 2.7.7.23). Catalysed by UDP-N-acetylglucosamine/UDP-N-acetylgalactosamine diphosphorylase: Poly24_47920; UDP-N-acetylglucosamine pyrophosphorylase: glmU_2 (Poly24_49090).

## Modules complete in this genome
* CMP-KDO biosynthesis, ribulose-5P => CMP-KDO (M00063)
* dTDP-L-Rha biosynthesis, Glc-1P => dTDP-L-Rha (M00793)
* GDP-L-Fuc biosynthesis, GDP-Man => GDP-L-Fuc (M01016)
